Protoheme biosynthesis in Streptococcus peroris ATCC 700780

Class: Porphyrin-containing compound metabolism. Proteins placed by automatic annotation (unreviewed entries).

Member: coproporphyrin ferrochelatase (EC 4.99.1.9). Genes: hemH (HMPREF9180_0729, E8KAZ7)
  Fe-coproporphyrin III + 2 H(+) = coproporphyrin III + Fe(2+) [RHEA:49572]
